Path2Models BMID000000142770: D-Alanine metabolism
Organism: Francisella cf. novicida (strain Fx1)
2 reactions and 3 genes.
The model assigns no subsystems; reactions are grouped by the KEGG pathway of their KEGG reaction, so a group may be only a fragment of its pathway. Arrows are two-way because the pipeline did not curate directions.

1. D-alanine:D-alanine ligase (ADP-forming), EC 6.3.2.4
   H(+) + D-alanyl-D-alanine + ADP + phosphate <-> 2 D-alanine zwitterion + ATP  (intracellular)
   Genes: FNFX1_0157

2. alanine racemase, EC 5.1.1.1
   D-alanine zwitterion <-> L-alanine zwitterion  (intracellular)
   Genes: FNFX1_0319 or FNFX1_0751